Glyoxylate and dicarboxylate metabolism in Candidatus Pantoea carbekii
Subsystem of KBase model GCF_000478905.1, a genome-scale metabolic model of Candidatus Pantoea carbekii. It holds 4 reactions and 2 genes.
The model file names no subsystems; reactions are grouped by the subsystem or pathway that their identifiers have in BiGG, VMH, KEGG or MetaCyc, so a group may be only a fragment of its pathway.

reaction | equation | compartment | EC | gene rule | PMID
rxn00371_c0: Formate:NAD+ oxidoreductase | NAD + Formate -> NADH + CO2 | cytosol | 1.17.1.9, 1.2.1.2 | HHS_RS03200 or HHS_RS00155 | -
rxn00979_c0: glycolaldehyde:NAD+ oxidoreductase | H2O + NAD + Glycolaldehyde -> NADH + 2 H+ + Glycolate | cytosol | 1.2.1.21 | - | -
rxn00333_c0: Glycolate:oxygen 2-oxidoreductase | O2 + Glycolate -> H2O2 + Glyoxalate | cytosol | 1.1.3.15 | - | -
rxn00908_c0: glycine synthase | NADH + CO2 + NH3 + 5-10-Methylenetetrahydrofolate -> NAD + Glycine + Tetrahydrofolate | cytosol | 1.4.4.2, 1.8.1.4, 2.1.2.10 | - | -